Tyrosine metabolism - Elusimicrobium minutum
KEGG pathway emi00350
Organism: Elusimicrobium minutum (Prokaryotes > Bacteria > Elusimicrobiota > Elusimicrobium)
Derived from the reference map by orthology, which does not show that the pathway is active here.
Class: Metabolism > Amino acid metabolism

Reactions:
- L-Tyrosine <=> 3-(4-Hydroxyphenyl)pyruvate. L-Tyrosine + 2-Oxoglutarate <=> 3-(4-Hydroxyphenyl)pyruvate + L-Glutamate (R00734, EC 2.6.1.1, 2.6.1.9). Catalysed by aspartate aminotransferase: Emin_0749; histidinol-phosphate aminotransferase: Emin_0712.
- L-Tyrosine <=> Phenol. L-Tyrosine + H2O <=> Phenol + Pyruvate + Ammonia (R00728, EC 4.1.99.2). Catalysed by tyrosine phenol-lyase: Emin_0932.
- 3,4-Dihydroxyphenylethyleneglycol <=> 3,4-Dihydroxymandelaldehyde. 3,4-Dihydroxyphenylethyleneglycol + NAD+ <=> 3,4-Dihydroxymandelaldehyde + NADH + H+ (R04880, EC 1.1.1.1). Catalysed by acetaldehyde dehydrogenase / alcohol dehydrogenase: Emin_0755, Emin_0772.
